Organism: Tripterygium wilfordii
Source: MapMan bin assignment (PLAZA 5.0)

Component PFD1 (2):
TWI32G0019, TWI63G0490

Component PFD2 (2):
TWI09G1519, TWI53G0398

Component PFD3 (2):
TWI09G1034, TWI73G0086

Component PFD4 (1):
TWI12G0612

Component PFD5 (2):
TWI77G0364, TWI74G0522

Component PFD6 (2):
TWI38G0351, TWI38G1166

MapMan bin: Cytoskeleton organisation > actin and tubulin folding > Prefoldin co-chaperone complex
Identifier: 20.3.2
Parent bin: Cytoskeleton organisation > actin and tubulin folding
Child terms with annotated genes: Cytoskeleton organisation > actin and tubulin folding > Prefoldin co-chaperone complex > component PFD1 (2); Cytoskeleton organisation > actin and tubulin folding > Prefoldin co-chaperone complex > component PFD2 (2); Cytoskeleton organisation > actin and tubulin folding > Prefoldin co-chaperone complex > component PFD3 (2); Cytoskeleton organisation > actin and tubulin folding > Prefoldin co-chaperone complex > component PFD4 (1); Cytoskeleton organisation > actin and tubulin folding > Prefoldin co-chaperone complex > component PFD5 (2); Cytoskeleton organisation > actin and tubulin folding > Prefoldin co-chaperone complex > component PFD6 (2)
